LPS core biosynthesis in Thiobaca trueperi

Class: Bacterial outer membrane biogenesis. Proteins placed by automatic annotation (unreviewed entries).

Member: D-glycero-beta-D-manno-heptose 1-phosphate adenylyltransferase (EC 2.7.7.70); D-glycero-beta-D-manno-heptose-7-phosphate kinase (EC 2.7.1.167). Genes: hldE (EDC35_102228, A0A4R3N3J5)
  D-glycero-beta-D-manno-heptose 1-phosphate + ATP + H(+) = ADP-D-glycero-beta-D-manno-heptose + diphosphate [RHEA:27465]
  D-glycero-beta-D-manno-heptose 7-phosphate + ATP = D-glycero-beta-D-manno-heptose 1,7-bisphosphate + ADP + H(+) [RHEA:27473]
Member: lipid IVA 3-deoxy-D-manno-octulosonic acid transferase (EC 2.4.99.12). Genes: EDC35_102229 (A0A4R3N1G8)
  lipid IVA (E. coli) + CMP-3-deoxy-beta-D-manno-octulosonate = alpha-Kdo-(2->6)-lipid IVA (E. coli) + CMP + H(+) [RHEA:28066]
